Chlorocyclohexane and chlorobenzene degradation - Aminobacter aminovorans
KEGG pathway aak00361
Organism: Aminobacter aminovorans (Prokaryotes > Bacteria > Alphaproteobacteria > Aminobacter)
Derived from the reference map by orthology, which does not show that the pathway is active here.
Class: Metabolism > Xenobiotics biodegradation and metabolism

Reactions
  Chloranil => Tetrachlorohydroquinone. Tetrachlorohydroquinone + NAD+ <=> Chloranil + NADH + H+ (R11585, EC 1.1.1.404). Catalysed by tetrachlorobenzoquinone reductase: AA2016_5653.
  1,3,4,6-Tetrachloro-1,4-cyclohexadiene => 2,4,5-Trichloro-2,5-cyclohexadiene-1-ol. 1,3,4,6-Tetrachloro-1,4-cyclohexadiene + H2O <=> 2,4,5-Trichloro-2,5-cyclohexadiene-1-ol + Hydrochloric acid (R05369, EC 3.8.1.5). Catalysed by haloalkane dehalogenase: AA2016_0996.
  2,4,5-Trichloro-2,5-cyclohexadiene-1-ol => 2,5-Dichloro-2,5-cyclohexadiene-1,4-diol. 2,4,5-Trichloro-2,5-cyclohexadiene-1-ol + H2O <=> 2,5-Dichloro-2,5-cyclohexadiene-1,4-diol + Hydrochloric acid (R05370, EC 3.8.1.5). Catalysed by haloalkane dehalogenase: AA2016_0996.
  Chloroacetic acid => Glycolate. Chloroacetic acid + H2O <=> Glycolate + Hydrochloric acid (R05287, EC 3.8.1.2). Catalysed by 2-haloacid dehalogenase: AA2016_4716, AA2016_6175, AA2016_6208.
  3-Chloro-cis,cis-muconate => Protoanemonin. 3-Chloro-cis,cis-muconate <=> Protoanemonin + Hydrochloric acid + CO2 (R05390, EC 5.5.1.1). Catalysed by muconate cycloisomerase: AA2016_5619.
  4-Chlorocatechol => 5-Chloro-2-hydroxymuconic semialdehyde. 4-Chlorocatechol + Oxygen <=> 5-Chloro-2-hydroxymuconic semialdehyde (R05406, EC 1.13.11.2). Catalysed by catechol 2,3-dioxygenase: AA2016_3149.
  beta-1,2,3,4,5,6-Hexachlorocyclohexane => beta-2,3,4,5,6-Pentachlorocyclohexanol. beta-1,2,3,4,5,6-Hexachlorocyclohexane + H2O <=> beta-2,3,4,5,6-Pentachlorocyclohexanol + Hydrochloric acid (R07669, EC 3.8.1.5). Catalysed by haloalkane dehalogenase: AA2016_0996.
  beta-2,3,4,5,6-Pentachlorocyclohexanol => beta-2,3,5,6-Tetrachloro-1,4-cyclohexanediol. beta-2,3,4,5,6-Pentachlorocyclohexanol + H2O <=> beta-2,3,5,6-Tetrachloro-1,4-cyclohexanediol + Hydrochloric acid (R07670, EC 3.8.1.5). Catalysed by haloalkane dehalogenase: AA2016_0996.
